Organism: Lachnospira multipara. Proteins placed by automatic annotation (unreviewed entries).

Sub-pathway: acetyl-CoA from acetate
Step 1 of 2: acetate kinase (EC 2.7.2.1). Genes: ackA (SAMN05216537_101170, A0A1H5RPC4)
  acetate + ATP = acetyl phosphate + ADP [RHEA:11352]

Pathway: acetyl-CoA biosynthesis (metabolic intermediate biosynthesis) in Lachnospira multipara.
